# Thiamine metabolism - Sphingomicrobium maritimum
KEGG pathway smat00730
Organism: Sphingomicrobium maritimum (Prokaryotes > Bacteria > Alphaproteobacteria > Sphingomicrobium)
Projected from a reference pathway through KEGG orthologs, so not all of it need apply to this organism.
Only part of this genome's gene assignments is listed here.
Class: Metabolism > Metabolism of cofactors and vitamins

## Thiamine biosynthesis, archaea, AIR (+ NAD+) => TMP/TPP (module M00896, partly present)
(1) Glycine + NAD+ => ADP-5-ethyl-4-methylthiazole-2-carboxylate. Reaction R12026.
(2) ADP-5-ethyl-4-methylthiazole-2-carboxylate => 2-(2-Carboxy-4-methylthiazol-5-yl)ethyl phosphate. Reaction R10711.
(3) New starting compound: Aminoimidazole ribotide => 4-Amino-2-methyl-5-(phosphooxymethyl)pyrimidine. Aminoimidazole ribotide + S-Adenosyl-L-methionine <=> 4-Amino-2-methyl-5-(phosphooxymethyl)pyrimidine + 5'-Deoxyadenosine + L-Methionine + Formate + CO (R03472, EC 4.1.99.17). Catalysed by phosphomethylpyrimidine synthase: thiC (WJT74_11215).
(4) 4-Amino-2-methyl-5-(phosphooxymethyl)pyrimidine => 4-Amino-5-hydroxymethyl-2-methylpyrimidine diphosphate. ATP + 4-Amino-2-methyl-5-(phosphooxymethyl)pyrimidine <=> ADP + 4-Amino-5-hydroxymethyl-2-methylpyrimidine diphosphate (R04509, EC 2.7.4.7). Catalysed by hydroxymethylpyrimidine/phosphomethylpyrimidine kinase: thiD (WJT74_05790).
(5) 4-Amino-5-hydroxymethyl-2-methylpyrimidine diphosphate + 2-(2-Carboxy-4-methylthiazol-5-yl)ethyl phosphate => Thiamin monophosphate. Reaction R10712.
(6) Thiamin monophosphate => Thiamin diphosphate. ATP + Thiamin monophosphate <=> ADP + Thiamin diphosphate (R00617, EC 2.7.4.16). Catalysed by thiamine-monophosphate kinase: thiL (WJT74_09860).

## Further reactions
  4-Amino-5-hydroxymethyl-2-methylpyrimidine => 4-Amino-2-methyl-5-(phosphooxymethyl)pyrimidine. ATP + 4-Amino-5-hydroxymethyl-2-methylpyrimidine <=> ADP + 4-Amino-2-methyl-5-(phosphooxymethyl)pyrimidine (R03471, EC 2.7.1.49). Catalysed by hydroxymethylpyrimidine/phosphomethylpyrimidine kinase: thiD.
  D-Glyceraldehyde 3-phosphate + Pyruvate => 1-Deoxy-D-xylulose 5-phosphate. Pyruvate + D-Glyceraldehyde 3-phosphate <=> 1-Deoxy-D-xylulose 5-phosphate + CO2 (R05636, EC 2.2.1.7). Catalysed by 1-deoxy-D-xylulose-5-phosphate synthase: dxs (WJT74_06035).
